Methylglyoxal degradation in Sandarakinorhabdus fusca

Class: Secondary metabolite metabolism. Proteins placed by automatic annotation (unreviewed entries).

Sub-pathway: (R)-lactate from methylglyoxal
Step 2 of 2: hydroxyacylglutathione hydrolase (EC 3.1.2.6). Genes: gloB (F3168_11680, A0A7C9GPZ9)
  an S-(2-hydroxyacyl)glutathione + H2O = a 2-hydroxy carboxylate + glutathione + H(+) [RHEA:21864]
